Organism: Phyllostachys edulis
Source: MapMan bin assignment (PLAZA 5.0)

Genes assigned to this bin (122):
PH02Gene26812 PH02Gene14223 PH02Gene48227 PH02Gene14428 PH02Gene31730 PH02Gene22782 PH02Gene46694 PH02Gene26558 PH02Gene50358 PH02Gene02079 PH02Gene13790 PH02Gene22242 PH02Gene28652 PH02Gene45483 PH02Gene06443 PH02Gene23759 PH02Gene23758 PH02Gene00208 PH02Gene44833 PH02Gene20692 PH02Gene05476 PH02Gene10074 PH02Gene02569 PH02Gene20660 PH02Gene22779
PH02Gene26556 PH02Gene32740 PH02Gene35132 PH02Gene23793 PH02Gene28809 PH02Gene14227 PH02Gene23031 PH02Gene11226 PH02Gene03964 PH02Gene22784 PH02Gene44837 PH02Gene10598 PH02Gene11417 PH02Gene48685 PH02Gene02074 PH02Gene10597 PH02Gene45500 PH02Gene27801 PH02Gene02078 PH02Gene42016 PH02Gene38471 PH02Gene46268 PH02Gene49628 PH02Gene44832 PH02Gene49901
PH02Gene03965 PH02Gene02077 PH02Gene23756 PH02Gene34322 PH02Gene26814 PH02Gene42494 PH02Gene14524 PH02Gene26598 PH02Gene48971 PH02Gene13789 PH02Gene32910 PH02Gene26557 PH02Gene23757 PH02Gene00209 PH02Gene03189 PH02Gene05285 PH02Gene44836 PH02Gene42018 PH02Gene44223 PH02Gene08435 PH02Gene13791 PH02Gene08625 PH02Gene06606 PH02Gene09751 PH02Gene20511
PH02Gene02160 PH02Gene09753 PH02Gene03156 PH02Gene42495 PH02Gene17816 PH02Gene50283 PH02Gene41740 PH02Gene26555 PH02Gene40775 PH02Gene01760 PH02Gene02568 PH02Gene23755 PH02Gene35466 PH02Gene03514 PH02Gene23760 PH02Gene51286 PH02Gene09752 PH02Gene17336 PH02Gene48743 PH02Gene47921 PH02Gene28076 PH02Gene05352 PH02Gene47219 PH02Gene44682 PH02Gene26816
PH02Gene06538 PH02Gene47200 PH02Gene30750 PH02Gene02076 PH02Gene20435 PH02Gene48202 PH02Gene49077 PH02Gene19990 PH02Gene38470 PH02Gene10409 PH02Gene50519 PH02Gene42017 PH02Gene48405 PH02Gene29542 PH02Gene04247 PH02Gene16690 PH02Gene03513 PH02Gene26815 PH02Gene22839 PH02Gene05354 PH02Gene14043 PH02Gene11223

MapMan bin: Enzyme classification > EC_1 oxidoreductases > EC_1.1 oxidoreductase acting on CH-OH group of donor
Identifier: 50.1.1
Parent bin: Enzyme classification > EC_1 oxidoreductases
